Organism: Salirhabdus euzebyi. Proteins placed by automatic annotation (unreviewed entries).

Sub-pathway: (S)-tetrahydrodipicolinate from L-aspartate
Step 1 of 4: aspartate kinase (EC 2.7.2.4). Genes: HNQ94_001314 (A0A841Q3A3), HNQ94_002684 (A0A841Q6Q4)
  L-aspartate + ATP = 4-phospho-L-aspartate + ADP [RHEA:23776]
Step 2 of 4: aspartate-semialdehyde dehydrogenase (EC 1.2.1.11). Genes: asd (HNQ94_001315, A0A841Q3A1)
  L-aspartate 4-semialdehyde + phosphate + NADP(+) = 4-phospho-L-aspartate + NADPH + H(+) [RHEA:24284]
Step 3 of 4: 4-hydroxy-tetrahydrodipicolinate synthase (EC 4.3.3.7). Genes: dapA (HNQ94_001078, A0A841Q2B1), dapA (HNQ94_001313, A0A841Q3A4)
  L-aspartate 4-semialdehyde + pyruvate = (2S,4S)-4-hydroxy-2,3,4,5-tetrahydrodipicolinate + H2O + H(+) [RHEA:34171]
Step 4 of 4: 4-hydroxy-tetrahydrodipicolinate reductase (EC 1.17.1.8). Genes: dapB (HNQ94_000670, A0A841Q264)
  (S)-2,3,4,5-tetrahydrodipicolinate + NAD(+) + H2O = (2S,4S)-4-hydroxy-2,3,4,5-tetrahydrodipicolinate + NADH + H(+) [RHEA:35323]
  (S)-2,3,4,5-tetrahydrodipicolinate + NADP(+) + H2O = (2S,4S)-4-hydroxy-2,3,4,5-tetrahydrodipicolinate + NADPH + H(+) [RHEA:35331]

Sub-pathway: LL-2,6-diaminopimelate from (S)-tetrahydrodipicolinate (acetylase route)
Step 1 of 3: tetrahydrodipicolinate N-acetyltransferase (EC 2.3.1.89). Genes: dapH (HNQ94_003344, A0A841Q904)
  (S)-2,3,4,5-tetrahydrodipicolinate + acetyl-CoA + H2O = L-2-acetamido-6-oxoheptanedioate + CoA [RHEA:13085]

Sub-pathway: DL-2,6-diaminopimelate from LL-2,6-diaminopimelate
Step 1 of 1: diaminopimelate epimerase (EC 5.1.1.7). Genes: dapF (HNQ94_001879, A0A841Q4Z3)
  (2S,6S)-2,6-diaminopimelate = meso-2,6-diaminopimelate [RHEA:15393]

Sub-pathway: L-lysine from DL-2,6-diaminopimelate
Step 1 of 1: diaminopimelate decarboxylase (EC 4.1.1.20). Genes: lysA (HNQ94_003798, A0A841QA45)
  meso-2,6-diaminopimelate + H(+) = L-lysine + CO2 [RHEA:15101]

Pathway: L-lysine biosynthesis via DAP pathway (amino-acid biosynthesis) in Salirhabdus euzebyi.
